Glycine biosynthesis in Actinomadura decatromicini

Class: Amino-acid biosynthesis. Proteins placed by automatic annotation (unreviewed entries).

Sub-pathway: glycine from L-serine
Step 1 of 1: glycine hydroxymethyltransferase (EC 2.1.2.1). Genes: glyA (FXF68_32580, A0A5D3FBC3), glyA (FXF68_04090, A0A5D3FZJ6)
  (6R)-5,10-methylene-5,6,7,8-tetrahydrofolate + glycine + H2O = (6S)-5,6,7,8-tetrahydrofolate + L-serine [RHEA:15481]
